Phosphatidylinositol phosphate biosynthesis in Saccharomonospora cyanea NA-134

Class: Phospholipid metabolism. Proteins placed by automatic annotation (unreviewed entries).

Member. Genes: SaccyDRAFT_1857 (H5XIX7)
  a CDP-1,2-diacyl-sn-glycerol + 1D-myo-inositol 3-phosphate = a 1,2-diacyl-sn-glycero-3-phospho-(1D-myo-inositol-3-phosphate) + CMP + H(+) [RHEA:60504]
  1,2-di-(9Z-octadecenoyl)-sn-glycero-3-cytidine-5'-diphosphate + 1D-myo-inositol 3-phosphate = 1,2-di-(9Z-octadecenoyl)-sn-glycero-3-phospho-(1D-myo-inositol-3-phosphate) + CMP + H(+) [RHEA:61216]
